RNA biosynthesis > RNA polymerase II-dependent transcription > transcription elongation > PAF1C transcription initiation and elongation complex > component VIP6/CTR9
Oryza sativa ssp. indica, MapMan bin assignment (PLAZA 5.0)

Identifier: 15.3.5.1.4
Parent bin: RNA biosynthesis > RNA polymerase II-dependent transcription > transcription elongation > PAF1C transcription initiation and elongation complex

Genes assigned to this bin (1):
- OsR498G0714292600.01
